Organism: Saccharum spontaneum
Source: MapMan bin assignment (PLAZA 5.0)

Genes assigned to this bin (5):
Sspon.04G0025710-1B Sspon.04G0025710-2C Sspon.04G0025710-3D Sspon.05G0025980-1B Sspon.05G0025980-2D

MapMan bin: Cell cycle organisation > organelle division > mitochondrion and peroxisome division > mitochondrial fission factor (NETWORK/ELM1)
Identifier: 13.6.2.4
Parent bin: Cell cycle organisation > organelle division > mitochondrion and peroxisome division
